Organism: Homo sapiens

Components:
1. PSMC3 (26S proteasome regulatory subunit 6A, UniProt P17980)
2. STKLD1 (Serine/threonine kinase-like domain-containing protein STKLD1, UniProt Q8NE28)

hu.MAP: huMAP3_06844.1
Evidence: machine learning method evidence used in automatic assertion (ECO:0008004)

Complex: Predicted complex PSMC3-STKLD1
Complex Portal accession: CPX-15060